# O-Antigen repeat unit biosynthesis - Acidaminococcus intestini
KEGG pathway ain00542
Organism: Acidaminococcus intestini (Prokaryotes > Bacteria > other Bacillota > Acidaminococcus)
Projected from a reference pathway through KEGG orthologs, so not all of it need apply to this organism.
Class: Metabolism > Glycan biosynthesis and metabolism

O-antigen is a repetitive glycan polymer synthesized as the most variable part in the lipopolysaccharide (LPS) biosynthesis (map00541). Structural diversity of O-antigen repeat units results from genetic diversity as summarized here for completely sequenced Escherichia coli genomes, many of which are for pathogenic strains.

## Genes
- Acin_1797: glycosyl transferase [K02851; EC 2.7.8.33, 2.7.8.35]
